Target: CYP8B1
Organism: Homo sapiens
Evidence: text mining, prediction, high-throughput screens or automatic expansion of pathway diagrams; not curated as such by hand
Identifier: Q9UNU6
Protein name: 7-alpha-hydroxycholest-4-en-3-one 12-alpha-hydroxylase

Text-mined or predicted regulation:
1. NR5A2 (Nuclear receptor subfamily 5 group A member 2) induces transcription of CYP8B1 [ExTRI; PMID 10747975, 12069850, 18323469]
2. NR1H4 (Bile acid receptor) induces transcription of CYP8B1 [ExTRI; PMID 17720959, 18323469]
3. CLOCK (Circadian locomoter output cycles protein kaput) induces transcription of CYP8B1 [GEREDB; PMID 17660447]
4. JUN (Transcription factor Jun) induces transcription of CYP8B1 [ExTRI; PMID 15550563]
5. NR1I2 (Nuclear receptor subfamily 1 group I member 2) induces transcription of CYP8B1 [ExTRI; PMID 15322103]
6. SREBF1 (Sterol regulatory element-binding protein 1) induces transcription of CYP8B1 [GEREDB, TFactS, DoRothEA confidence D; PMID 15249218]
7. STAT5B (Signal transducer and activator of transcription 5B) induces transcription of CYP8B1 [GEREDB; PMID 15539409]
8. Transcription factors without a cited paper, each regulates transcription of CYP8B1: EGR1 [PAZAR, DoRothEA confidence D]